Organism: Brassica oleracea
Source: PlantRegMap
Method: promoter motif matches that lie in conserved elements or pass the FunTFBS conservation filter

Targets with a functional binding site (FunTFBS) (155):
LOC106292804 LOC106292929 LOC106293158 LOC106293258 LOC106294923 LOC106294999 LOC106295361 LOC106295983 LOC106296094 LOC106296126 LOC106296283 LOC106296591 LOC106297407 LOC106297516 LOC106297750 LOC106298855 LOC106298983 LOC106299281 LOC106299573 LOC106299978 LOC106300044 LOC106300747 LOC106301092 LOC106301184 LOC106301467
LOC106301635 LOC106301658 LOC106303485 LOC106303572 LOC106303869 LOC106303918 LOC106304148 LOC106304447 LOC106304894 LOC106305011 LOC106305130 LOC106305769 LOC106305771 LOC106306114 LOC106306138 LOC106306367 LOC106306370 LOC106306466 LOC106307127 LOC106307196 LOC106307442 LOC106307548 LOC106307873 LOC106308093 LOC106308664
LOC106308669 LOC106308677 LOC106308720 LOC106309056 LOC106309542 LOC106309576 LOC106309650 LOC106309830 LOC106309848 LOC106310418 LOC106310568 LOC106310707 LOC106310743 LOC106311718 LOC106311723 LOC106312142 LOC106312599 LOC106312874 LOC106312996 LOC106313305 LOC106313516 LOC106313576 LOC106313618 LOC106313747 LOC106313971
LOC106314129 LOC106315302 LOC106315311 LOC106315418 LOC106315949 LOC106316010 LOC106316098 LOC106316360 LOC106317568 LOC106317750 LOC106318012 LOC106318107 LOC106318108 LOC106318517 LOC106318595 LOC106318959 LOC106319021 LOC106319046 LOC106319359 LOC106319487 LOC106319488 LOC106319663 LOC106322435 LOC106322436 LOC106322622
LOC106322726 LOC106323652 LOC106324694 LOC106324755 LOC106324803 LOC106324878 LOC106325099 LOC106327226 LOC106327239 LOC106327598 LOC106328221 LOC106328759 LOC106329161 LOC106329256 LOC106329257 LOC106331194 LOC106331245 LOC106331385 LOC106331445 LOC106331864 LOC106332069 LOC106332085 LOC106332729 LOC106333103 LOC106333204
LOC106334598 LOC106334601 LOC106334627 LOC106334679 LOC106335463 LOC106335889 LOC106336032 LOC106336267 LOC106336372 LOC106336909 LOC106336965 LOC106336971 LOC106337880 LOC106339404 LOC106339987 LOC106340877 LOC106341277 LOC106341794 LOC106342334 LOC106342651 LOC106342687 LOC106342836 LOC106342858 LOC106343458 LOC106343666
LOC106344213 LOC106344442 LOC106344829 LOC106344904 TRNAH-GUG

Targets with a motif in a conserved element (715):
atp9, LOC106292332, LOC106292418, LOC106292566, LOC106292652, LOC106292671, LOC106292678, LOC106292715, LOC106292793, LOC106292806, LOC106292809, LOC106292847, LOC106292864, LOC106292873, LOC106292881, LOC106292975, LOC106292983, LOC106293099, LOC106293137, LOC106293368, LOC106293396, LOC106293470, LOC106293549, LOC106293560, LOC106293640,
LOC106293822, LOC106293850, LOC106294074, LOC106294098, LOC106294117, LOC106294361, LOC106294533, LOC106294561, LOC106294566, LOC106294576, LOC106294578, LOC106294621, LOC106294782, LOC106294792, LOC106294806, LOC106294807, LOC106294929, LOC106295003, LOC106295022, LOC106295085, LOC106295095, LOC106295244, LOC106295493, LOC106295537, LOC106295560,
LOC106295692, LOC106295708, LOC106295870, LOC106295910, LOC106295946, LOC106296015, LOC106296214, LOC106296216, LOC106296236, LOC106296238, LOC106296345, LOC106296559, LOC106296583, LOC106296664, LOC106296671, LOC106296880, LOC106296918, LOC106297349, LOC106298074, LOC106298294, LOC106298444, LOC106298452, LOC106298491, LOC106298530, LOC106298811,
LOC106298957, LOC106299144, LOC106299161, LOC106299279, LOC106299577, LOC106299909, LOC106299954, LOC106299980, LOC106300119, LOC106300121, LOC106300239, LOC106300379, LOC106300423, LOC106300538, LOC106300591, LOC106300670, LOC106300812, LOC106300937, LOC106301013, LOC106301082, LOC106301145, LOC106301231, LOC106301237, LOC106301269, LOC106301334,
LOC106301435, LOC106301539, LOC106301591, LOC106301619, LOC106301657, LOC106301859, LOC106301983, LOC106302018, LOC106302024, LOC106302101, LOC106302420, LOC106302538, LOC106302972, LOC106303037, LOC106303058, LOC106303148, LOC106303273, LOC106303344, LOC106303346, LOC106303370, LOC106303456, LOC106303583, LOC106303641, LOC106303669, LOC106303677,
LOC106303710, LOC106303721, LOC106303806, LOC106303850, LOC106303893, LOC106304016, LOC106304103, LOC106304151, LOC106304165, LOC106304199, LOC106304233, LOC106304257, LOC106304280, LOC106304282, LOC106304301, LOC106304422, LOC106304641, LOC106304824, LOC106304872, LOC106305176, LOC106305250, LOC106305298, LOC106305313, LOC106305724, LOC106305733,
LOC106305735, LOC106305775, LOC106305785, LOC106305797, LOC106305799, LOC106305930, LOC106305971, LOC106305973, LOC106305977, LOC106306034, LOC106306089, LOC106306121, LOC106306302, LOC106306352, LOC106306386, LOC106306387, LOC106306389, LOC106306428, LOC106306429, LOC106306455, LOC106306493, LOC106306594, LOC106306603, LOC106306605, LOC106306629,
LOC106306673, LOC106306687, LOC106306713, LOC106306723, LOC106306827, LOC106306873, LOC106307056, LOC106307087, LOC106307177, LOC106307270, LOC106307273, LOC106307418, LOC106307485, LOC106307636, LOC106307638, LOC106307713, LOC106307730, LOC106307731, LOC106307748, LOC106307749, LOC106307783, LOC106307865, LOC106307871, LOC106307921, LOC106307940,
LOC106307974, LOC106308021, LOC106308155, LOC106308348, LOC106309147, LOC106309322, LOC106309394, LOC106309493, LOC106309574, LOC106309659, LOC106309669, LOC106309730, LOC106309740, LOC106309825, LOC106309846, LOC106309926, LOC106309962, LOC106309992, LOC106310058, LOC106310091, LOC106310169, LOC106310507, LOC106310508, LOC106310519, LOC106310523,
LOC106310721, LOC106310742, LOC106310904, LOC106311095, LOC106311146, LOC106311155, LOC106311156, LOC106311234, LOC106311440, LOC106311456, LOC106311539, LOC106311565, LOC106311568, LOC106311572, LOC106311587, LOC106311642, LOC106311705, LOC106311728, LOC106311748, LOC106311767, LOC106311800, LOC106311936, LOC106311981, LOC106311994, LOC106312013,
LOC106312146, LOC106312186, LOC106312251, LOC106312262, LOC106312263, LOC106312333, LOC106312480, LOC106312482, LOC106312506, LOC106312517, LOC106312536, LOC106312537, LOC106312612, LOC106312637, LOC106312638, LOC106312656, LOC106312657, LOC106312669, LOC106312721, LOC106312804, LOC106312818, LOC106312859, LOC106312885, LOC106313065, LOC106313289,
LOC106313298, LOC106313459, LOC106313607, LOC106313653, LOC106313788, LOC106313806, LOC106314082, LOC106314307, LOC106314332, LOC106314366, LOC106315119, LOC106315123, LOC106315173, LOC106315175, LOC106315223, LOC106315455, LOC106315473, LOC106315571, LOC106315683, LOC106315687, LOC106315713, LOC106315768, LOC106315771, LOC106315776, LOC106315782,
LOC106316111, LOC106316180, LOC106316387, LOC106316557, LOC106316642, LOC106316674, LOC106316919, LOC106317225, LOC106317246, LOC106317261, LOC106317353, LOC106317359, LOC106317408, LOC106317418, LOC106317591, LOC106317724, LOC106317726, LOC106317829, LOC106317836, LOC106317851, LOC106317865, LOC106317873, LOC106317889, LOC106318029, LOC106318062,
LOC106318126, LOC106318146, LOC106318239, LOC106318240, LOC106318261, LOC106318274, LOC106318275, LOC106318376, LOC106318429, LOC106318493, LOC106318512, LOC106318593, LOC106318617, LOC106318630, LOC106318650, LOC106318684, LOC106318691, LOC106318699, LOC106318711, LOC106318720, LOC106318777, LOC106319130, LOC106319135, LOC106319147, LOC106319151,
LOC106319155, LOC106319167, LOC106319168, LOC106319192, LOC106319209, LOC106319210, LOC106319216, LOC106319277, LOC106319344, LOC106319489, LOC106319491, LOC106319528, LOC106319547, LOC106319618, LOC106319706, LOC106319761, LOC106319813, LOC106319830, LOC106320079, LOC106320136, LOC106320154, LOC106320294, LOC106320402, LOC106320434, LOC106320533,
LOC106320653, LOC106320707, LOC106320818, LOC106320870, LOC106320969, LOC106320980, LOC106321015, LOC106321051, LOC106321245, LOC106321246, LOC106322438, LOC106322445, LOC106322525, LOC106322536, LOC106322613, LOC106322634, LOC106322698, LOC106322713, LOC106322803, LOC106322818, LOC106322838, LOC106322954, LOC106322967, LOC106322973, LOC106323061,
LOC106323259, LOC106323327, LOC106323460, LOC106323698, LOC106323778, LOC106323889, LOC106323911, LOC106323937, LOC106324059, LOC106324060, LOC106324139, LOC106324142, LOC106324226, LOC106324394, LOC106324591, LOC106324667, LOC106324668, LOC106324743, LOC106324746, LOC106324799, LOC106324805, LOC106324870, LOC106325034, LOC106325068, LOC106325071,
LOC106325196, LOC106325309, LOC106325442, LOC106325537, LOC106325740, LOC106325756, LOC106325927, LOC106326101, LOC106326262, LOC106326282, LOC106326287, LOC106326356, LOC106326404, LOC106326493, LOC106326654, LOC106326776, LOC106326842, LOC106326902, LOC106326939, LOC106327018, LOC106327033, LOC106327044, LOC106327087, LOC106327156, LOC106327184,
LOC106327339, LOC106327384, LOC106327450, LOC106327465, LOC106327485, LOC106327506, LOC106327524, LOC106327611, LOC106327616, LOC106327658, LOC106327683, LOC106327865, LOC106327877, LOC106327912, LOC106327938, LOC106328011, LOC106328246, LOC106328401, LOC106328406, LOC106328454, LOC106328568, LOC106328652, LOC106328719, LOC106328762, LOC106328774,
LOC106328808, LOC106328894, LOC106328997, LOC106329080, LOC106329089, LOC106329178, LOC106329247, LOC106329407, LOC106329409, LOC106329595, LOC106329662, LOC106329671, LOC106329683, LOC106329687, LOC106329722, LOC106330007, LOC106330172, LOC106330374, LOC106330543, LOC106330545, LOC106330795, LOC106330868, LOC106331305, LOC106331308, LOC106331370,
LOC106331388, LOC106331488, LOC106331491, LOC106331492, LOC106331523, LOC106331561, LOC106331631, LOC106331665, LOC106331691, LOC106331712, LOC106331726, LOC106331742, LOC106331779, LOC106331790, LOC106331799, LOC106331829, LOC106331859, LOC106331880, LOC106331992, LOC106332095, LOC106332146, LOC106332235, LOC106332249, LOC106332305, LOC106332319,
LOC106332347, LOC106332641, LOC106332667, LOC106332752, LOC106332915, LOC106332963, LOC106333176, LOC106333181, LOC106333200, LOC106333355, LOC106333358, LOC106333533, LOC106333669, LOC106333732, LOC106333838, LOC106333884, LOC106333900, LOC106333950, LOC106333959, LOC106334090, LOC106334100, LOC106334132, LOC106334171, LOC106334226, LOC106334261,
LOC106334430, LOC106334452, LOC106334453, LOC106334529, LOC106334533, LOC106334552, LOC106334590, LOC106334616, LOC106334634, LOC106334677, LOC106334712, LOC106334802, LOC106334805, LOC106334834, LOC106334966, LOC106335042, LOC106335154, LOC106335212, LOC106335301, LOC106335304, LOC106335362, LOC106335363, LOC106335365, LOC106335379, LOC106335382,
LOC106335399, LOC106335454, LOC106335494, LOC106335545, LOC106335550, LOC106335608, LOC106335644, LOC106335687, LOC106335770, LOC106335799, LOC106335838, LOC106335875, LOC106335883, LOC106336048, LOC106336075, LOC106336106, LOC106336125, LOC106336149, LOC106336302, LOC106336393, LOC106336586, LOC106336755, LOC106336759, LOC106336760, LOC106336768,
LOC106336776, LOC106336865, LOC106337171, LOC106337375, LOC106337391, LOC106337436, LOC106337473, LOC106337477, LOC106337545, LOC106337589, LOC106337701, LOC106337751, LOC106338582, LOC106338619, LOC106338670, LOC106338767, LOC106338995, LOC106339337, LOC106339380, LOC106339435, LOC106339484, LOC106339498, LOC106339517, LOC106339587, LOC106339757,
LOC106339923, LOC106339928, LOC106340012, LOC106340176, LOC106340249, LOC106340262, LOC106340332, LOC106340436, LOC106340537, LOC106340568, LOC106340664, LOC106340814, LOC106340824, LOC106340843, LOC106340873, LOC106340983, LOC106341041, LOC106341192, LOC106341286, LOC106341380, LOC106341386, LOC106341464, LOC106341505, LOC106341663, LOC106341664,
LOC106341773, LOC106341966, LOC106342043, LOC106342047, LOC106342068, LOC106342088, LOC106342091, LOC106342132, LOC106342313, LOC106342330, LOC106342345, LOC106342407, LOC106342463, LOC106342520, LOC106342594, LOC106342595, LOC106342732, LOC106343037, LOC106343105, LOC106343108, LOC106343156, LOC106343166, LOC106343235, LOC106343291, LOC106343312,
LOC106343316, LOC106343328, LOC106343424, LOC106343521, LOC106343585, LOC106343622, LOC106343624, LOC106343642, LOC106343696, LOC106343766, LOC106343822, LOC106343863, LOC106344012, LOC106344022, LOC106344079, LOC106344122, LOC106344378, LOC106344812, LOC106344935, LOC106344957, LOC106344998, LOC106345008, LOC106345052, nad1, orf100b,
rps7, TRNAA-CGC, TRNAD-GUC, TRNAG-CCC, TRNAG-GCC, TRNAI-UAU, TRNAK-CUU, TRNAL-CAG, TRNAM-CAU, TRNAQ-CUG, TRNAR-ACG, TRNAR-CCU, TRNAV-CAC, TRNAY-GUA, trnfM

Regulon: LOC106316926 targets
Product: uncharacterized LOC106316926
